Organism: Lonicera japonica
Source: MapMan bin assignment (PLAZA 5.0)

Genes assigned to this bin (2):
- Lj6A737G47
- Lju50C14T3

MapMan bin: External stimuli response > light > UV-A/blue light > zeitlupe-mediated photoperception > substrate adaptor of SCF E3 ubiquitin ligase complex (ADO)
Identifier: 26.1.2.3.1
Parent bin: External stimuli response > light > UV-A/blue light > zeitlupe-mediated photoperception
